Lrrk1
Organism: Rattus norvegicus (translated from human by orthology)
Modification: phosphorylation
Evidence: text mining, prediction, high-throughput screens or automatic expansion of pathway diagrams; not curated as such by hand; the effect may be indirect

Proteins and sites reported downstream:
Lcp1: Ser5 [REACH; PMID 30136304]
Rab8a: Thr72 [REACH, Sparser; PMID 33459343]